# Ascorbate and aldarate metabolism - Flavobacterium nackdongense
KEGG pathway fnk00053
Organism: Flavobacterium nackdongense (Prokaryotes > Bacteria > Bacteroidota > Flavobacterium)
Projected from a reference pathway through KEGG orthologs, so not all of it need apply to this organism.
Class: Metabolism > Carbohydrate metabolism

## Reactions
  UDP-glucose => UDP-glucuronate. UDP-glucose + H2O + 2 NAD+ <=> UDP-glucuronate + 2 NADH + 2 H+ (R00286, EC 1.1.1.22). Catalysed by UDPglucose 6-dehydrogenase: E1750_12645.
  beta-D-Glucuronoside => D-Glucuronate. H2O + beta-D-Glucuronoside <=> D-Glucuronate + Alcohol (R01478, EC 3.2.1.31). Catalysed by beta-glucuronidase: E1750_16915.
  L-Ribulose 5-phosphate <=> D-Xylulose 5-phosphate (R05850, EC 5.1.3.4). Catalysed by L-ribulose-5-phosphate 4-epimerase: E1750_17290.
  D-Glucuronolactone <=> D-Glucarate. D-Glucuronolactone + NAD+ + 2 H2O <=> D-Glucarate + NADH + H+ (R02957, EC 1.2.1.3). Catalysed by aldehyde dehydrogenase (NAD+): E1750_02705.
  2,5-Dioxopentanoate <=> 2-Oxoglutarate. 2,5-Dioxopentanoate + NADP+ + H2O <=> 2-Oxoglutarate + NADPH + H+ (R00264, EC 1.2.1.26, 1.2.1.3). Catalysed by aldehyde dehydrogenase (NAD+): E1750_02705; 2,5-dioxopentanoate dehydrogenase: E1750_01095.
